Heme A biosynthesis in Flavobacterium succinicans

Class: Porphyrin-containing compound metabolism. Proteins placed by automatic annotation (unreviewed entries).

Sub-pathway: heme A from heme O
Step 1 of 1: heme a synthase (EC 1.17.99.9). Genes: ctaA (FLB_14030, A0A199XRZ4), ctaA (SAMN05444143_10347, A0A1I4U8I5)
  Fe(II)-heme o + 2 A + H2O = Fe(II)-heme a + 2 AH2 [RHEA:63388]
